# RNA biosynthesis > RNA polymerase II-dependent transcription > transcription initiation > TFIIh basal transcription factor complex > core module > component RAD3/XPD

Organism: Carpinus fangiana
Source: MapMan bin assignment (PLAZA 5.0)

Genes assigned to this bin (1):
- Cfa006132

Identifier: 15.3.3.5.1.1
Parent bin: RNA biosynthesis > RNA polymerase II-dependent transcription > transcription initiation > TFIIh basal transcription factor complex > core module
